# GCGR
Organism: Homo sapiens

Predicted complexes listed under this subunit:
1. OPRL1, GCGR, GIPR, SLC25A35, AIG1 [hu.MAP3]